L-threonine biosynthesis in Niastella yeongjuensis

Class: Amino-acid biosynthesis. Proteins placed by automatic annotation (unreviewed entries).

Sub-pathway: L-threonine from L-aspartate
Step 1 of 5: aspartate kinase (EC 2.7.2.4). Genes: A4H97_15175 (A0A1V9E4J4), A4H97_27495 (A0A1V9EZB6)
  L-aspartate + ATP = 4-phospho-L-aspartate + ADP [RHEA:23776]
Step 1 of 5: aspartate kinase (EC 2.7.2.4); homoserine dehydrogenase (EC 1.1.1.3). Genes: A4H97_20650 (A0A1V9FCJ7)
  L-aspartate + ATP = 4-phospho-L-aspartate + ADP [RHEA:23776]
  L-homoserine + NAD(+) = L-aspartate 4-semialdehyde + NADH + H(+) [RHEA:15757]
  L-homoserine + NADP(+) = L-aspartate 4-semialdehyde + NADPH + H(+) [RHEA:15761]
Step 2 of 5: aspartate-semialdehyde dehydrogenase (EC 1.2.1.11). Genes: asd (A4H97_28705, A0A1V9ET38)
  L-aspartate 4-semialdehyde + phosphate + NADP(+) = 4-phospho-L-aspartate + NADPH + H(+) [RHEA:24284]
Step 3 of 5: homoserine dehydrogenase (EC 1.1.1.3). Genes: A4H97_20635 (A0A1V9FC82)
  L-homoserine + NADP(+) = L-aspartate 4-semialdehyde + NADPH + H(+) [RHEA:15761]
Step 4 of 5: homoserine kinase (EC 2.7.1.39). Genes: thrB (A4H97_20645, A0A1V9FCU0)
  L-homoserine + ATP = O-phospho-L-homoserine + ADP + H(+) [RHEA:13985]
Step 5 of 5: threonine synthase (EC 4.2.3.1). Genes: A4H97_12990 (A0A1V9EAP3), A4H97_20640 (A0A1V9FC79)
  O-phospho-L-homoserine + H2O = L-threonine + phosphate [RHEA:10840]
